Protein lipoylation via exogenous pathway in Pelagirhabdus alkalitolerans

Class: Protein modification. Proteins placed by automatic annotation (unreviewed entries).

Sub-pathway: protein N(6)-(lipoyl)lysine from lipoate
Step 1 of 2: lipoate--protein ligase (EC 6.3.1.20). Genes: SAMN05421734_10910 (A0A1G6LME5)
  L-lysyl-[lipoyl-carrier protein] + (R)-lipoate + ATP = N(6)-[(R)-lipoyl]-L-lysyl-[lipoyl-carrier protein] + AMP + diphosphate + H(+) [RHEA:49288]
